# Salicibibacter cibarius NKC5-3

Carbohydrate-active enzymes of this genome, by CAZy family (locus or protein name [GenBank protein]).
Taxonomy ID: 2743000
Lineage: cellular organisms; Bacteria; Bacillati; Bacillota; Bacilli; Caryophanales; Bacillaceae; Salicibibacter
Glycoside Hydrolases (GH) in 6 proteins; GlycosylTransferases (GT) in 19 proteins; Carbohydrate Esterases (CE) in 7 proteins; Carbohydrate-Binding Modules (CBM) in 6 proteins

GH3
  HUG15_03695 [QQK74795.1]
  HUG15_03665 [QQK74789.1]
GH23
  HUG15_07240 [QQK75400.1]
  HUG15_16030 [QQK78362.1]
GH73
  HUG15_00240 [QQK74198.1]
GHnc
  HUG15_07850 [QQK75504.1]
GT2
  HUG15_09095 [QQK75704.1]
  HUG15_00170 [QQK74185.1]
  HUG15_00155 [QQK74182.1]
  HUG15_09085 [QQK75703.1]
  HUG15_11870 [QQK76186.1]
GT4
  HUG15_11040 (BshA) [QQK76037.1]
  HUG15_09080 [QQK75702.1]
  HUG15_00150 [QQK78119.1]
  HUG15_16225 [QQK76965.1]
  HUG15_00145 [QQK78118.1]
  HUG15_16230 [QQK76966.1]
GT28
  HUG15_14930 (MurG) [QQK76731.1]
GT51
  HUG15_11130 [QQK76054.1]
  HUG15_08710 [QQK75637.1]
  HUG15_22325 [QQK78457.1]
  HUG15_12275 [QQK76255.1]
GT119
  HUG15_14935 (SpovE) [QQK76732.1]
  HUG15_18510 (FtsW) [QQK77377.1]
  HUG15_16845 [QQK77079.1]
CE4
  HUG15_01280 [QQK74374.1]
  HUG15_08115 (PdaA) [QQK75550.1]
  HUG15_11955 [QQK76202.1]
  HUG15_20010 [QQK77644.1]
  HUG15_16850 [QQK78373.1]
  HUG15_12740 [QQK78319.1]
CE9
  HUG15_04060 (NagA) [QQK78171.1]
CBM5+CBM5
  HUG15_04520 [QQK74937.1]
CBM50
  HUG15_08760 (SafA) [QQK75646.1]
  HUG15_05995 [QQK75203.1]
  HUG15_06000 [QQK75204.1]
  HUG15_17105 (SpoviD) [QQK77124.1]
CBM50+CBM50+CBM50
  HUG15_15465 [QQK76822.1]